A KEGG organism pathway
Organism: Leucobacter luti (Prokaryotes > Bacteria > Actinomycetota > Leucobacter)
The steps and any description are KEGG's general ones. This genome's genes are matched to them by orthology.

[Reactions]
UDP-N-acetyl-alpha-D-glucosamine => UDP-N-acetyl-3-(1-carboxyvinyl)-D-glucosamine. Phosphoenolpyruvate + UDP-N-acetyl-alpha-D-glucosamine <=> UDP-N-acetyl-3-(1-carboxyvinyl)-D-glucosamine + Orthophosphate (R00660, EC 2.5.1.7). Catalysed by UDP-N-acetylglucosamine 1-carboxyvinyltransferase: murA (K1X41_00300).
UDP-N-acetyl-3-(1-carboxyvinyl)-D-glucosamine => UDP-N-acetylmuramate. UDP-N-acetylmuramate + NAD+ <=> UDP-N-acetyl-3-(1-carboxyvinyl)-D-glucosamine + NADH + H+ (R03191, EC 1.3.1.98). Catalysed by UDP-N-acetylmuramate dehydrogenase: K1X41_11115.
UDP-N-acetylmuramate => UDP-N-acetylmuramoyl-L-alanine. ATP + UDP-N-acetylmuramate + L-Alanine <=> ADP + Orthophosphate + UDP-N-acetylmuramoyl-L-alanine (R03193, EC 6.3.2.8). Catalysed by UDP-N-acetylmuramate--alanine ligase: murC (K1X41_02725).
UDP-N-acetylmuramoyl-L-alanine => UDP-N-acetylmuramoyl-L-alanyl-D-glutamate. ATP + UDP-N-acetylmuramoyl-L-alanine + D-Glutamate <=> ADP + Orthophosphate + UDP-N-acetylmuramoyl-L-alanyl-D-glutamate (R02783, EC 6.3.2.9). Catalysed by UDP-N-acetylmuramoylalanine--D-glutamate ligase: murD (K1X41_02745).
UDP-N-acetylmuramoyl-L-alanyl-gamma-D-glutamyl-L-lysine + D-Alanyl-D-alanine => UDPMurNAc(oyl-L-Ala-D-gamma-Glu-L-Lys-D-Ala-D-Ala). ATP + UDP-N-acetylmuramoyl-L-alanyl-gamma-D-glutamyl-L-lysine + D-Alanyl-D-alanine <=> ADP + Orthophosphate + UDPMurNAc(oyl-L-Ala-D-gamma-Glu-L-Lys-D-Ala-D-Ala) (R04573, EC 6.3.2.10). Catalysed by UDP-N-acetylmuramoyl-tripeptide--D-alanyl-D-alanine ligase: K1X41_02755.
UDPMurNAc(oyl-L-Ala-D-gamma-Glu-L-Lys-D-Ala-D-Ala) + di-trans,poly-cis-Undecaprenyl phosphate => MurAc(oyl-L-Ala-D-gamma-Glu-L-Lys-D-Ala-D-Ala)-diphospho-undecaprenol. UDPMurNAc(oyl-L-Ala-D-gamma-Glu-L-Lys-D-Ala-D-Ala) + di-trans,poly-cis-Undecaprenyl phosphate <=> UMP + MurAc(oyl-L-Ala-D-gamma-Glu-L-Lys-D-Ala-D-Ala)-diphospho-undecaprenol (R05629, EC 2.7.8.13). Catalysed by phospho-N-acetylmuramoyl-pentapeptide-transferase: mraY (K1X41_02750).
MurAc(oyl-L-Ala-D-gamma-Glu-L-Lys-D-Ala-D-Ala)-diphospho-undecaprenol => Undecaprenyl-diphospho-N-acetylmuramoyl-(N-acetylglucosamine)-L-alanyl-gamma-D-glutamyl-L-lysyl-D-alanyl-D-alanine. MurAc(oyl-L-Ala-D-gamma-Glu-L-Lys-D-Ala-D-Ala)-diphospho-undecaprenol + UDP-N-acetyl-alpha-D-glucosamine <=> Undecaprenyl-diphospho-N-acetylmuramoyl-(N-acetylglucosamine)-L-alanyl-gamma-D-glutamyl-L-lysyl-D-alanyl-D-alanine + UDP (R05662, EC 2.4.1.227). Catalysed by UDP-N-acetylglucosamine--N-acetylmuramyl-(pentapeptide) pyrophosphoryl-undecaprenol N-acetylglucosamine transferase: K1X41_00070.
Undecaprenyl-diphospho-N-acetylmuramoyl-(N-acetylglucosamine)-L-alanyl-gamma-D-glutamyl-L-lysyl-D-alanyl-D-alanine => Undecaprenyl-diphospho-N-acetylmuramoyl-(N-acetylglucosamine)-L-alanyl-D-isoglutaminyl-L-lysyl-D-alanyl-D-alanine. ATP + Undecaprenyl-diphospho-N-acetylmuramoyl-(N-acetylglucosamine)-L-alanyl-gamma-D-glutamyl-L-lysyl-D-alanyl-D-alanine + Ammonia <=> ADP + Orthophosphate + Undecaprenyl-diphospho-N-acetylmuramoyl-(N-acetylglucosamine)-L-alanyl-D-isoglutaminyl-L-lysyl-D-alanyl-D-alanine (R05030, EC 6.3.5.13). Catalysed by lipid II isoglutaminyl synthase (glutamine-hydrolysing): K1X41_00590; lipid II isoglutaminyl synthase (glutamine-hydrolysing): K1X41_00585.
UDP-N-acetylmuramoyl-L-alanyl-D-glutamate => UDP-N-acetylmuramoyl-L-alanyl-gamma-D-glutamyl-meso-2,6-diaminopimelate. ATP + UDP-N-acetylmuramoyl-L-alanyl-D-glutamate + meso-2,6-Diaminoheptanedioate <=> ADP + Orthophosphate + UDP-N-acetylmuramoyl-L-alanyl-gamma-D-glutamyl-meso-2,6-diaminopimelate (R02788, EC 6.3.2.13). Catalysed by UDP-N-acetylmuramoyl-L-alanyl-D-glutamate--2,6-diaminopimelate ligase: K1X41_02760.
UDP-N-acetylmuramoyl-L-alanyl-gamma-D-glutamyl-meso-2,6-diaminopimelate + D-Alanyl-D-alanine => UDP-N-acetylmuramoyl-L-alanyl-D-glutamyl-6-carboxy-L-lysyl-D-alanyl-D-alanine. ATP + UDP-N-acetylmuramoyl-L-alanyl-gamma-D-glutamyl-meso-2,6-diaminopimelate + D-Alanyl-D-alanine <=> ADP + Orthophosphate + UDP-N-acetylmuramoyl-L-alanyl-D-glutamyl-6-carboxy-L-lysyl-D-alanyl-D-alanine (R04617, EC 6.3.2.10). Catalysed by UDP-N-acetylmuramoyl-tripeptide--D-alanyl-D-alanine ligase: K1X41_02755.
UDP-N-acetylmuramoyl-L-alanyl-D-glutamyl-6-carboxy-L-lysyl-D-alanyl-D-alanine + di-trans,poly-cis-Undecaprenyl phosphate => Undecaprenyl-diphospho-N-acetylmuramoyl-L-alanyl-D-glutamyl-meso-2,6-diaminopimeloyl-D-alanyl-D-alanine. UDP-N-acetylmuramoyl-L-alanyl-D-glutamyl-6-carboxy-L-lysyl-D-alanyl-D-alanine + di-trans,poly-cis-Undecaprenyl phosphate <=> UMP + Undecaprenyl-diphospho-N-acetylmuramoyl-L-alanyl-D-glutamyl-meso-2,6-diaminopimeloyl-D-alanyl-D-alanine (R05630, EC 2.7.8.13). Catalysed by phospho-N-acetylmuramoyl-pentapeptide-transferase: mraY.
Undecaprenyl-diphospho-N-acetylmuramoyl-L-alanyl-D-glutamyl-meso-2,6-diaminopimeloyl-D-alanyl-D-alanine => Undecaprenyl-diphospho-N-acetylmuramoyl-(N-acetylglucosamine)-L-alanyl-D-glutamyl-meso-2,6-diaminopimeloyl-D-alanyl-D-alanine. Undecaprenyl-diphospho-N-acetylmuramoyl-L-alanyl-D-glutamyl-meso-2,6-diaminopimeloyl-D-alanyl-D-alanine + UDP-N-acetyl-alpha-D-glucosamine <=> Undecaprenyl-diphospho-N-acetylmuramoyl-(N-acetylglucosamine)-L-alanyl-D-glutamyl-meso-2,6-diaminopimeloyl-D-alanyl-D-alanine + UDP (R05032, EC 2.4.1.227). Catalysed by UDP-N-acetylglucosamine--N-acetylmuramyl-(pentapeptide) pyrophosphoryl-undecaprenol N-acetylglucosamine transferase: K1X41_00070.
UDP-N-acetyl-3-(1-carboxyvinyl)-D-glucosamine => UDP-N-acetylmuramate. UDP-N-acetylmuramate + NADP+ <=> UDP-N-acetyl-3-(1-carboxyvinyl)-D-glucosamine + NADPH + H+ (R03192, EC 1.3.1.98). Catalysed by UDP-N-acetylmuramate dehydrogenase: K1X41_11115.
D-Alanine <=> D-Alanyl-D-alanine. ATP + 2 D-Alanine <=> ADP + Orthophosphate + D-Alanyl-D-alanine (R01150, EC 6.3.2.4). Catalysed by D-alanine-D-alanine ligase: K1X41_00075, K1X41_00315.
trans,trans-Farnesyl diphosphate => di-trans,poly-cis-Undecaprenyl diphosphate. trans,trans-Farnesyl diphosphate + 8 Isopentenyl diphosphate <=> di-trans,poly-cis-Undecaprenyl diphosphate + 8 Diphosphate (R06447, EC 2.5.1.31). Catalysed by undecaprenyl diphosphate synthase: K1X41_01530.
di-trans,poly-cis-Undecaprenyl diphosphate => di-trans,poly-cis-Undecaprenyl phosphate. di-trans,poly-cis-Undecaprenyl diphosphate + H2O <=> di-trans,poly-cis-Undecaprenyl phosphate + Orthophosphate (R05627, EC 3.6.1.27). Catalysed by undecaprenyl-diphosphatase: K1X41_02095.

[Other genes on the map]
K1X41_02765: penicillin-binding protein 2 [K03587; EC 3.4.16.4]
K1X41_08960: penicillin-binding protein 2 [K05364]
K1X41_10255: hypothetical protein [K07258; EC 3.4.16.4]
K1X41_12540: M15 family metallopeptidase [K07260; EC 3.4.17.14]

The pathway described above: Peptidoglycan biosynthesis - Leucobacter luti
KEGG pathway llut00550
Class: Metabolism > Glycan biosynthesis and metabolism
